Urate degradation in Alkalilimnicola ehrlichii

Class: Purine metabolism. Proteins placed by automatic annotation (unreviewed entries).

Sub-pathway: (S)-allantoin from urate
Step 3 of 3: 2-oxo-4-hydroxy-4-carboxy-5-ureidoimidazoline decarboxylase (EC 4.1.1.97). Genes: CAL65_03805 (A0A3E0X1W8)
  5-hydroxy-2-oxo-4-ureido-2,5-dihydro-1H-imidazole-5-carboxylate + H(+) = (S)-allantoin + CO2 [RHEA:26301]
